Hormone signaling, transport, and metabolism

Organism: Oryza barthii
Source: Plant Reactome R-OBA-2744341

Inferred computationally, by protein orthology, from the curated rice pathway; names of forms and residue numbers follow that pathway's proteins.

Part of: Metabolism and regulation
Contains the pathways:
- Strigolactone biosynthesis (followed by: Strigolactone signaling)
- Strigolactone signaling
- IAA biosynthesis I
- IAA biosynthesis II
- IAA biosynthesis VI (via indole-3-acetamide)
- Brassinosteroid biosynthesis II
- Cytokinins 7-N-glucoside biosynthesis
- Cytokinins 9-N-glucoside biosynthesis
- Cytokinins-O-glucoside biosynthesis
- Jasmonic acid biosynthesis
- Jasmonic acid signaling
- GA12 biosynthesis
- Gibberellin biosynthesis I (non C-3, non C-13 hydroxylation)
- Gibberellin biosynthesis II (early C-3 hydroxylation)
- Gibberellin biosynthesis III (early C-13 hydroxylation)
- ABA biosynthesis and mediated signaling
- Abscisic acid homeostasis
- Ethylene biosynthesis and signaling
- Brassinosteroid signaling
- Gibberellin signaling
- Salicylic acid signaling
- Auxin signalling
- Auxin transport

Members (sub-pathways included) (302): OBART01G02270, OBART01G03290, OBART01G03960, OBART01G04200, OBART01G04500, OBART01G04920, OBART01G05720, OBART01G05770, OBART01G05940, OBART01G06020, OBART01G06050, OBART01G06940, OBART01G08000, OBART01G08010, OBART01G08220, OBART01G08590, OBART01G08960, OBART01G09260, OBART01G09690, OBART01G12260, OBART01G13590, OBART01G19660, OBART01G19820, OBART01G20150, OBART01G23380, OBART01G24440, OBART01G26040, OBART01G26350, OBART01G27250, OBART01G27810, OBART01G28080, OBART01G28750, OBART01G28870, OBART01G29910, OBART01G30620, OBART01G30930, OBART01G31160, OBART01G32300, OBART01G32430, OBART01G34190, OBART01G34430, OBART01G35010, OBART01G35130, OBART01G35770, OBART01G37100, OBART01G37560, OBART01G38000, OBART01G42570, OBART01G45990, OBART02G01570, OBART02G05890, OBART02G06150, OBART02G07210, OBART02G08030, OBART02G08040, OBART02G08080, OBART02G08680, OBART02G08720, OBART02G09090, OBART02G09190, OBART02G09570, OBART02G10450, OBART02G13930, OBART02G15990, OBART02G17050, OBART02G20600, OBART02G21810, OBART02G21910, OBART02G25220, OBART02G25230, OBART02G26070, OBART02G28280, OBART02G30700, OBART02G30940, OBART02G32200, OBART02G33070, OBART02G33310, OBART02G36470, OBART02G37350, OBART02G38360, OBART02G38550, OBART03G02410, OBART03G02600, OBART03G03890, OBART03G05030, OBART03G05840, OBART03G05930, OBART03G05940, OBART03G06410, OBART03G07370, OBART03G10970, OBART03G11670, OBART03G11970, OBART03G13620, OBART03G15290, OBART03G15700, OBART03G15980, OBART03G16400, OBART03G19810, OBART03G20810, OBART03G21590, OBART03G22530, OBART03G22600, OBART03G22610, OBART03G23580, OBART03G25910, OBART03G26840, OBART03G28720, OBART03G29860, OBART03G31370, OBART03G31590, OBART03G32730, OBART03G33220, OBART03G33710, OBART03G35230, OBART03G36120, OBART03G36360, OBART03G36890, OBART03G38020, OBART03G38410, OBART03G41810, OBART04G00900, OBART04G00910, OBART04G02420, OBART04G02550, OBART04G05450, OBART04G07310, OBART04G07500, OBART04G07560, OBART04G10950, OBART04G14140, OBART04G14430, OBART04G15100, OBART04G19000, OBART04G20520, OBART04G20850, OBART04G21910, OBART04G22030, OBART04G22430, OBART04G22510, OBART04G22590, OBART04G23100, OBART04G26980, OBART04G27790, OBART04G28250, OBART04G28590, OBART04G29160, OBART04G30660, OBART05G02470, OBART05G02960, OBART05G03010, OBART05G03530, OBART05G04790, OBART05G06230, OBART05G08020, OBART05G11560, OBART05G11710, OBART05G16120, OBART05G17080, OBART05G18270, OBART05G18450, OBART05G18610, OBART05G19810, OBART05G19820, OBART05G20530, OBART05G22320, OBART05G22670, OBART05G23250, OBART05G23490, OBART05G24110, OBART05G25460, OBART05G25510, OBART05G25790, OBART05G25980, OBART05G25990, OBART05G26800, OBART05G27480, OBART05G27960, OBART06G00060, OBART06G00250, OBART06G00620, OBART06G01600, OBART06G03580, OBART06G04470, OBART06G06150, OBART06G08390, OBART06G13380, OBART06G13510, OBART06G13520, OBART06G14930, OBART06G18950, OBART06G18970, OBART06G18990, OBART06G19190, OBART06G19560, OBART06G23570, OBART06G24010, OBART06G24660, OBART06G25230, OBART06G25550, OBART06G26670, OBART07G00270, OBART07G02670, OBART07G03420, OBART07G03470, OBART07G03900, OBART07G08420, OBART07G08470, OBART07G08900, OBART07G10170, OBART07G11000, OBART07G12420, OBART07G19400, OBART07G19930, OBART07G20820, OBART07G21340, OBART07G22130, OBART07G26760, OBART07G26840, OBART07G26940, OBART07G27290, OBART08G00680, OBART08G02500, OBART08G03240, OBART08G03460, OBART08G03790, OBART08G05280, OBART08G11650, OBART08G13340, OBART08G15380, OBART08G15510, OBART08G17240, OBART08G17550, OBART08G18290, OBART08G19960, OBART08G19970, OBART08G19980, OBART08G20010, OBART08G21390, OBART08G23150, OBART08G23700, OBART09G03790, OBART09G04840, OBART09G07410, OBART09G07640, OBART09G07950, OBART09G09050, OBART09G10380, OBART09G10390, OBART09G11630, OBART09G13850, OBART09G14750, OBART09G14880, OBART09G15620, OBART09G16630, OBART09G19070, OBART09G19100, OBART09G19170, OBART09G20410, OBART10G01800, OBART10G08270, OBART10G08710, OBART10G09130, OBART10G09640, OBART10G12180, OBART10G13170, OBART10G13410, OBART10G15240, OBART10G16750, OBART10G17370, OBART10G17800, OBART10G19220, OBART10G19740, OBART11G00260, OBART11G01110, OBART11G01380, OBART11G02220, OBART11G03420, OBART11G05360, OBART11G07070, OBART11G12060, OBART11G13770, OBART11G14900, OBART11G15270, OBART11G16570, OBART11G16580, OBART11G18330, OBART11G19580, OBART11G22150, OBART11G22180, OBART12G03220, OBART12G11990, OBART12G12820, OBART12G14280, OBART12G15090, OBART12G15480, OBART12G15690, OBART12G17230, OBART12G18090, OBART12G18470, OBART12G18980, OBART12G19010